One subsystem of EMBL GEMs Ferrithrix thermotolerans DSM 19514, a genome-scale metabolic model of Ferrithrix thermotolerans DSM 19514: 3 reactions and 2 genes.
The model file names no subsystems; reactions are grouped by the subsystem or pathway that their identifiers have in BiGG, VMH, KEGG or MetaCyc, so a group may be only a fragment of its pathway.

1. HSDx, EC 1.1.1.3
   L-Homoserine + Nicotinamide adenine dinucleotide <=> L-Aspartate 4-semialdehyde + H+ + Nicotinamide adenine dinucleotide - reduced  (cytosol)
   Genes: WP_072790088.1

2. L-allo-Threonine Aldolase, EC 4.1.2.5
   L-Allo-threonine => Acetaldehyde + Glycine  (cytosol)
   Genes: WP_072788829.1

3. Threonine aldolase, EC 4.1.2.5
   L-Threonine => Acetaldehyde + Glycine  (cytosol)
   Genes: WP_072788829.1

Genes: WP_072790088.1, WP_072788829.1

Subsystem: Glycine, serine, alanine, and threonine metabolism